Pathway: Phenylalanine, tyrosine and tryptophan biosynthesis - Novibacillus thermophilus
KEGG pathway ntr00400
Organism: Novibacillus thermophilus (Prokaryotes > Bacteria > Bacilli > Novibacillus)
Genes are placed on KEGG's reference pathway by orthology. The organism may not use every step.
Class: Metabolism > Amino acid metabolism

Shikimate pathway, phosphoenolpyruvate + erythrose-4P => chorismate (module M00022, partly present):
Step 1: Phosphoenolpyruvate + D-Erythrose 4-phosphate => 2-Dehydro-3-deoxy-D-arabino-heptonate 7-phosphate. Phosphoenolpyruvate + D-Erythrose 4-phosphate + H2O <=> 2-Dehydro-3-deoxy-D-arabino-heptonate 7-phosphate + Orthophosphate (R01826, EC 2.5.1.54). Catalysed by 3-deoxy-7-phosphoheptulonate synthase: B0W44_11305; 3-deoxy-7-phosphoheptulonate synthase / chorismate mutase: B0W44_10095.
Step 2: 2-Dehydro-3-deoxy-D-arabino-heptonate 7-phosphate => 3-Dehydroquinate. 2-Dehydro-3-deoxy-D-arabino-heptonate 7-phosphate <=> 3-Dehydroquinate + Orthophosphate (R03083, EC 4.2.3.4). Catalysed by 3-dehydroquinate synthase: B0W44_13815.
Step 3: 3-Dehydroquinate <=> 3-Dehydroshikimate. 3-Dehydroquinate <=> 3-Dehydroshikimate + H2O (R03084, EC 4.2.1.10). Catalysed by 3-dehydroquinate dehydratase II: B0W44_13235.
Step 4: 3-Dehydroshikimate <=> Shikimate. Shikimate + NADP+ <=> 3-Dehydroshikimate + NADPH + H+ (R02413, EC 1.1.1.25). Catalysed by shikimate dehydrogenase: B0W44_05460.
Step 5: Shikimate => Shikimate 3-phosphate. ATP + Shikimate <=> ADP + Shikimate 3-phosphate (R02412, EC 2.7.1.71). Catalysed by shikimate kinase: B0W44_13000.
Step 6: Shikimate 3-phosphate <=> 5-O-(1-Carboxyvinyl)-3-phosphoshikimate. Reaction R03460. No gene is listed for this step.
Step 7: 5-O-(1-Carboxyvinyl)-3-phosphoshikimate => Chorismate. 5-O-(1-Carboxyvinyl)-3-phosphoshikimate <=> Chorismate + Orthophosphate (R01714, EC 4.2.3.5). Catalysed by chorismate synthase: B0W44_13810.

Tryptophan biosynthesis, chorismate => tryptophan (module M00023, partly present):
Step 1: Chorismate => Anthranilate. Reaction R00985 or R00986. No gene is listed for this step.
Step 2: Anthranilate <=> N-(5-Phospho-D-ribosyl)anthranilate. Reaction R01073. No gene is listed for this step.
Step 3: N-(5-Phospho-D-ribosyl)anthranilate <=> 1-(2-Carboxyphenylamino)-1-deoxy-D-ribulose 5-phosphate (R03509, EC 5.3.1.24). Catalysed by phosphoribosylanthranilate isomerase: B0W44_14050.
Step 4: 1-(2-Carboxyphenylamino)-1-deoxy-D-ribulose 5-phosphate <=> Indoleglycerol phosphate. 1-(2-Carboxyphenylamino)-1-deoxy-D-ribulose 5-phosphate <=> Indoleglycerol phosphate + CO2 + H2O (R03508, EC 4.1.1.48). Catalysed by indole-3-glycerol phosphate synthase: B0W44_14045.
Step 5: Indoleglycerol phosphate <=> L-Tryptophan. L-Serine + Indoleglycerol phosphate <=> L-Tryptophan + D-Glyceraldehyde 3-phosphate + H2O (R02722, EC 4.2.1.20). Catalysed by tryptophan synthase alpha chain: B0W44_14060; tryptophan synthase beta chain: B0W44_10305.

Phenylalanine biosynthesis, chorismate => phenylpyruvate => phenylalanine (module M00024, partly present):
Step 1: Chorismate <=> Prephenate (R01715, EC 5.4.99.5). Catalysed by chorismate mutase: B0W44_04845; 3-deoxy-7-phosphoheptulonate synthase / chorismate mutase: B0W44_10095.
Step 2: Prephenate => Phenylpyruvate. Prephenate <=> Phenylpyruvate + H2O + CO2 (R01373, EC 4.2.1.51). Catalysed by prephenate dehydratase: B0W44_04870.
Step 3: Phenylpyruvate <=> L-Phenylalanine. L-Phenylalanine + 2-Oxoglutarate <=> Phenylpyruvate + L-Glutamate (R00694, EC 2.6.1.9). Catalysed by histidinol-phosphate aminotransferase: B0W44_01325, B0W44_14065.

Tyrosine biosynthesis, chorismate => HPP => tyrosine (module M00025, partly present):
Step 1: Chorismate <=> Prephenate. Reaction R01715 (B0W44_04845, B0W44_10095), as in step 1 of module M00024.
Step 2: Prephenate <=> 3-(4-Hydroxyphenyl)pyruvate. Prephenate + NAD+ <=> 3-(4-Hydroxyphenyl)pyruvate + CO2 + NADH + H+ (R01728, EC 1.3.1.12). Catalysed by prephenate dehydrogenase: B0W44_14070.
Step 3: 3-(4-Hydroxyphenyl)pyruvate <=> L-Tyrosine. L-Tyrosine + 2-Oxoglutarate <=> 3-(4-Hydroxyphenyl)pyruvate + L-Glutamate (R00734, EC 2.6.1.9). Catalysed by histidinol-phosphate aminotransferase: B0W44_01325, B0W44_14065.

Further reactions:
* L-Arogenate => L-Phenylalanine. L-Arogenate <=> L-Phenylalanine + H2O + CO2 (R00691, EC 4.2.1.51). Catalysed by prephenate dehydratase: B0W44_04870.
* Indoleglycerol phosphate <=> Indole. Indoleglycerol phosphate <=> Indole + D-Glyceraldehyde 3-phosphate (R02340, EC 4.2.1.20). Catalysed by tryptophan synthase alpha chain: B0W44_14060; tryptophan synthase beta chain: B0W44_10305.
* Indole => L-Tryptophan. L-Serine + Indole <=> L-Tryptophan + H2O (R00674, EC 4.2.1.20). Catalysed by tryptophan synthase alpha chain: B0W44_14060; tryptophan synthase beta chain: B0W44_10305.
